Bacterial secretion system - Micrococcus porci
KEGG pathway mpor03070
Organism: Micrococcus porci (Prokaryotes > Bacteria > Actinomycetota > Micrococcus)
Derived from the reference map by orthology, which does not show that the pathway is active here.
Class: Environmental Information Processing > Membrane transport

[Genes]
- secD (KW076_07605): protein translocase subunit SecD [K03072]
- secF (KW076_07610): protein translocase subunit SecF [K03074]
- secE (KW076_05385): preprotein translocase subunit SecE [K03073]
- secG (KW076_08340): preprotein translocase subunit SecG [K03075]
- secY (KW076_05560): preprotein translocase subunit SecY [K03076]
- KW076_07600: preprotein translocase subunit YajC [K03210]
- yidC (KW076_01895): membrane protein insertase YidC [K03217]
- secA (KW076_06730): preprotein translocase subunit SecA [K03070; EC 7.4.2.8]
- ftsY (KW076_09745): signal recognition particle-docking protein FtsY [K03110]
- ffh (KW076_09735): signal recognition particle protein [K03106; EC 3.6.5.4]
- tatA (KW076_08060): Sec-independent protein translocase subunit TatA [K03116]
- KW076_06385: twin-arginine translocase TatA/TatE family subunit [K03117]
- tatC (KW076_08055): twin-arginine translocase subunit TatC [K03118]
- KW076_09050: TraM recognition domain-containing protein [K03205; EC 7.4.2.8]
